Pathway: Lipoic acid metabolism - Christiangramia fulva
KEGG pathway grs00785
Organism: Christiangramia fulva (Prokaryotes > Bacteria > Bacteroidota > Christiangramia)
The steps and any description are KEGG's general ones. This genome's genes are matched to them by orthology.
Class: Metabolism > Metabolism of cofactors and vitamins

Pyruvate oxidation, pyruvate => acetyl-CoA (module M00307, complete in this genome)
(1) Pyruvate + Thiamin diphosphate => 2-(alpha-Hydroxyethyl)thiamine diphosphate. Pyruvate + Thiamin diphosphate <=> 2-(alpha-Hydroxyethyl)thiamine diphosphate + CO2 (R00014, EC 1.2.4.1). Catalysed by pyruvate dehydrogenase E1 component subunit alpha: pdhA (C7S20_02335); pyruvate dehydrogenase E1 component subunit beta: C7S20_09380; pyruvate dehydrogenase E1 component: aceE (C7S20_03385).
(2) 2-(alpha-Hydroxyethyl)thiamine diphosphate + Enzyme N6-(lipoyl)lysine <=> [Dihydrolipoyllysine-residue acetyltransferase] S-acetyldihydrolipoyllysine + Thiamin diphosphate (R03270, EC 1.2.4.1). Catalysed by pyruvate dehydrogenase E1 component subunit alpha: pdhA; pyruvate dehydrogenase E1 component subunit beta: C7S20_09380; pyruvate dehydrogenase E1 component: aceE.
(3) [Dihydrolipoyllysine-residue acetyltransferase] S-acetyldihydrolipoyllysine => Acetyl-CoA + Enzyme N6-(dihydrolipoyl)lysine. Acetyl-CoA + Enzyme N6-(dihydrolipoyl)lysine <=> CoA + [Dihydrolipoyllysine-residue acetyltransferase] S-acetyldihydrolipoyllysine (R02569, EC 2.3.1.12). Catalysed by pyruvate dehydrogenase E2 component (dihydrolipoyllysine-residue acetyltransferase): C7S20_03390, C7S20_02330.
Alternative to steps 1-3: Pyruvate => Acetyl-CoA. Pyruvate + CoA + NAD+ <=> Acetyl-CoA + CO2 + NADH + H+ (R00209, EC 1.2.1.104). Catalysed by pyruvate dehydrogenase E1 component subunit alpha: pdhA; pyruvate dehydrogenase E1 component subunit beta: C7S20_09380; pyruvate dehydrogenase E1 component: aceE; dihydrolipoyl dehydrogenase: lpdA (C7S20_03395), lpdA (C7S20_18100), lpdA (C7S20_16430); pyruvate dehydrogenase E2 component (dihydrolipoyllysine-residue acetyltransferase): C7S20_03390, C7S20_02330. Alternatively: 2 Reduced ferredoxin + Acetyl-CoA + CO2 + 2 H+ <=> 2 Oxidized ferredoxin + Pyruvate + CoA (R01196, EC 1.2.7.1). Catalysed by pyruvate-ferredoxin/flavodoxin oxidoreductase: nifJ (C7S20_03460). Alternatively: Pyruvate + CoA + Oxidized flavodoxin <=> Acetyl-CoA + CO2 + Reduced flavodoxin (R10866, EC 1.2.8.1). Catalysed by pyruvate-ferredoxin/flavodoxin oxidoreductase: nifJ.
(4) Enzyme N6-(dihydrolipoyl)lysine <=> Enzyme N6-(lipoyl)lysine. Enzyme N6-(dihydrolipoyl)lysine + NAD+ <=> Enzyme N6-(lipoyl)lysine + NADH + H+ (R07618, EC 1.8.1.4). Catalysed by dihydrolipoyl dehydrogenase: lpdA.

Lipoic acid biosynthesis, plants and bacteria, octanoyl-ACP => dihydrolipoyl-E2/H (module M00881, complete in this genome)
(1) Octanoyl-[acp] => [Lipoyl-carrier protein E2]-N6-octanoyl-L-lysine. Octanoyl-[acp] + Lipoyl-carrier protein E2 <=> [Lipoyl-carrier protein E2]-N6-octanoyl-L-lysine + Acyl-carrier protein (R12427, EC 2.3.1.181). Catalysed by lipoyl(octanoyl) transferase: C7S20_02845.
(2) [Lipoyl-carrier protein E2]-N6-octanoyl-L-lysine => Enzyme N6-(dihydrolipoyl)lysine. [Lipoyl-carrier protein E2]-N6-octanoyl-L-lysine + [Fe-S] cluster scaffold protein carrying a [4Fe-4S]2+ cluster + 2 S-Adenosyl-L-methionine + 2 Reduced [2Fe-2S] ferredoxin + 8 H+ <=> Enzyme N6-(dihydrolipoyl)lysine + [Fe-S] cluster scaffold protein + 2 Hydrogen sulfide + 4 Fe2+ + 2 L-Methionine + 2 5'-Deoxyadenosine + 2 Oxidized [2Fe-2S] ferredoxin (R12423, EC 2.8.1.8). Catalysed by lipoyl synthase: lipA (C7S20_01510).
(3) From the substrate of step 1: Octanoyl-[acp] => [Glycine cleavage system H]-N6-octanoyl-L-lysine. Octanoyl-[acp] + Glycine cleavage system H <=> [Glycine cleavage system H]-N6-octanoyl-L-lysine + Acyl-carrier protein (R12428, EC 2.3.1.181). Catalysed by lipoyl(octanoyl) transferase: C7S20_02845.
(4) [Glycine cleavage system H]-N6-octanoyl-L-lysine => Dihydrolipoylprotein. [Glycine cleavage system H]-N6-octanoyl-L-lysine + [Fe-S] cluster scaffold protein carrying a [4Fe-4S]2+ cluster + 2 S-Adenosyl-L-methionine + 2 Reduced [2Fe-2S] ferredoxin + 8 H+ <=> Dihydrolipoylprotein + [Fe-S] cluster scaffold protein + 2 Hydrogen sulfide + 4 Fe2+ + 2 L-Methionine + 2 5'-Deoxyadenosine + 2 Oxidized [2Fe-2S] ferredoxin (R12424, EC 2.8.1.8). Catalysed by lipoyl synthase: lipA.

Glycine cleavage system (module M00621, complete in this genome)
(1) Glycine + Lipoylprotein <=> [Protein]-S8-aminomethyldihydrolipoyllysine + CO2 (R03425, EC 1.4.4.2). Catalysed by glycine cleavage system P protein (glycine dehydrogenase): gcvP (C7S20_02275).
(2) [Protein]-S8-aminomethyldihydrolipoyllysine + Tetrahydrofolate <=> Dihydrolipoylprotein + 5,10-Methylenetetrahydrofolate + Ammonia (R04125, EC 2.1.2.10). Catalysed by glycine cleavage system T protein (aminomethyltransferase): gcvT (C7S20_13985).
(3) Dihydrolipoylprotein <=> Lipoylprotein. Dihydrolipoylprotein + NAD+ <=> Lipoylprotein + NADH + H+ (R03815, EC 1.8.1.4). Catalysed by dihydrolipoyl dehydrogenase: lpdA.
(4) From the substrate of step 2: Glycine + Tetrahydrofolate => Ammonia + 5,10-Methylenetetrahydrofolate. Glycine + Tetrahydrofolate + NAD+ <=> 5,10-Methylenetetrahydrofolate + Ammonia + CO2 + NADH + H+ (R01221, EC 1.4.1.27). Catalysed by glycine cleavage system P protein (glycine dehydrogenase): gcvP; dihydrolipoyl dehydrogenase: lpdA; glycine cleavage system T protein (aminomethyltransferase): gcvT; glycine cleavage system H protein: gcvH (C7S20_08575).

Further reactions
2-Oxoglutarate + Thiamin diphosphate => 3-Carboxy-1-hydroxypropyl-ThPP. 2-Oxoglutarate + Thiamin diphosphate <=> 3-Carboxy-1-hydroxypropyl-ThPP + CO2 (R00621, EC 1.2.4.2). Catalysed by 2-oxoglutarate dehydrogenase E1 component: C7S20_06945.
3-Carboxy-1-hydroxypropyl-ThPP + Enzyme N6-(lipoyl)lysine <=> [Dihydrolipoyllysine-residue succinyltransferase] S-succinyldihydrolipoyllysine + Thiamin diphosphate (R03316, EC 1.2.4.2). Catalysed by 2-oxoglutarate dehydrogenase E1 component: C7S20_06945.
Links Thiamin diphosphate + 3-Methyl-2-oxobutanoic acid and 2-Methyl-1-hydroxypropyl-ThPP. 3-Methyl-2-oxobutanoic acid + Thiamin diphosphate <=> 2-Methyl-1-hydroxypropyl-ThPP + CO2 (R07599, EC 1.2.4.4). Catalysed by 2-oxoisovalerate dehydrogenase E1 component: C7S20_14495.
Links 2-Methyl-1-hydroxypropyl-ThPP + Enzyme N6-(lipoyl)lysine and Thiamin diphosphate + [Dihydrolipoyllysine-residue (2-methylpropanoyl)transferase] S-(2-methylpropanoyl)dihydrolipoyllysine. 2-Methyl-1-hydroxypropyl-ThPP + Enzyme N6-(lipoyl)lysine <=> [Dihydrolipoyllysine-residue (2-methylpropanoyl)transferase] S-(2-methylpropanoyl)dihydrolipoyllysine + Thiamin diphosphate (R07600, EC 1.2.4.4). Catalysed by 2-oxoisovalerate dehydrogenase E1 component: C7S20_14495.
Links Thiamin diphosphate + 4-Methyl-2-oxopentanoate and 3-Methyl-1-hydroxybutyl-ThPP. 4-Methyl-2-oxopentanoate + Thiamin diphosphate <=> 3-Methyl-1-hydroxybutyl-ThPP + CO2 (R07601, EC 1.2.4.4). Catalysed by 2-oxoisovalerate dehydrogenase E1 component: C7S20_14495.
Links 3-Methyl-1-hydroxybutyl-ThPP + Enzyme N6-(lipoyl)lysine and Thiamin diphosphate + [Dihydrolipoyllysine-residue (2-methylpropanoyl)transferase] S-(3-methylbutanoyl)dihydrolipoyllysine. 3-Methyl-1-hydroxybutyl-ThPP + Enzyme N6-(lipoyl)lysine <=> [Dihydrolipoyllysine-residue (2-methylpropanoyl)transferase] S-(3-methylbutanoyl)dihydrolipoyllysine + Thiamin diphosphate (R07602, EC 1.2.4.4). Catalysed by 2-oxoisovalerate dehydrogenase E1 component: C7S20_14495.
Links Thiamin diphosphate + (S)-3-Methyl-2-oxopentanoic acid and 2-Methyl-1-hydroxybutyl-ThPP. (S)-3-Methyl-2-oxopentanoic acid + Thiamin diphosphate <=> 2-Methyl-1-hydroxybutyl-ThPP + CO2 (R07603, EC 1.2.4.4). Catalysed by 2-oxoisovalerate dehydrogenase E1 component: C7S20_14495.
Links 2-Methyl-1-hydroxybutyl-ThPP + Enzyme N6-(lipoyl)lysine and Thiamin diphosphate + [Dihydrolipoyllysine-residue (2-methylpropanoyl)transferase] S-(2-methylbutanoyl)dihydrolipoyllysine. 2-Methyl-1-hydroxybutyl-ThPP + Enzyme N6-(lipoyl)lysine <=> [Dihydrolipoyllysine-residue (2-methylpropanoyl)transferase] S-(2-methylbutanoyl)dihydrolipoyllysine + Thiamin diphosphate (R07604, EC 1.2.4.4). Catalysed by 2-oxoisovalerate dehydrogenase E1 component: C7S20_14495.
[Dihydrolipoyllysine-residue succinyltransferase] S-glutaryldihydrolipoyllysine => Enzyme N6-(dihydrolipoyl)lysine + Glutaryl-CoA. Glutaryl-CoA + Enzyme N6-(dihydrolipoyl)lysine <=> CoA + [Dihydrolipoyllysine-residue succinyltransferase] S-glutaryldihydrolipoyllysine (R02571, EC 2.3.1.61). Catalysed by 2-oxoglutarate dehydrogenase E2 component (dihydrolipoamide succinyltransferase): C7S20_06950, C7S20_11635.
[Dihydrolipoyllysine-residue succinyltransferase] S-succinyldihydrolipoyllysine => Succinyl-CoA + Enzyme N6-(dihydrolipoyl)lysine. Succinyl-CoA + Enzyme N6-(dihydrolipoyl)lysine <=> CoA + [Dihydrolipoyllysine-residue succinyltransferase] S-succinyldihydrolipoyllysine (R02570, EC 2.3.1.61). Catalysed by 2-oxoglutarate dehydrogenase E2 component (dihydrolipoamide succinyltransferase): C7S20_06950, C7S20_11635.

Modules complete in this genome
Glycine cleavage system (M00621)
Pyruvate oxidation, pyruvate => acetyl-CoA (M00307)
Lipoic acid biosynthesis, plants and bacteria, octanoyl-ACP => dihydrolipoyl-E2/H (M00881)
